One subsystem of EMBL GEMs Tessaracoccus flavus RP1T, a genome-scale metabolic model of Tessaracoccus flavus RP1T: 5 reactions and 2 genes.
The model file names no subsystems; reactions are grouped by the subsystem or pathway that their identifiers have in BiGG, VMH, KEGG or MetaCyc, so a group may be only a fragment of its pathway.

- H+ + Nicotinamide adenine dinucleotide phosphate - reduced + O2 + Palmitoyl-CoA (n-C16:0CoA) -> 2 H2O + Hexadecenoyl-CoA (n-C16:1CoA) + Nicotinamide adenine dinucleotide phosphate in the cytosol. Palmitoyl CoA desaturase  n C160CoA   n C161CoA (EC 1.14.19.1), encoded by WP_077343451.1.
- ATP + 9 Coenzyme A + 7 Flavin adenine dinucleotide oxidized + 8 H2O + 8 Nicotinamide adenine dinucleotide + Octadecenoate (n-C18:1) -> 9 Acetyl-CoA + AMP + 7 Flavin adenine dinucleotide reduced + 8 H+ + 8 Nicotinamide adenine dinucleotide - reduced + Diphosphate in the cytosol. FAO10, no gene assigned.
- ATP + 8 Coenzyme A + 6 Flavin adenine dinucleotide oxidized + 7 H2O + Hexadecenoate (n-C16:1) + 7 Nicotinamide adenine dinucleotide -> 8 Acetyl-CoA + AMP + 6 Flavin adenine dinucleotide reduced + 7 H+ + 7 Nicotinamide adenine dinucleotide - reduced + Diphosphate in the cytosol. FAO11, no gene assigned.
- ATP + 9 Coenzyme A + 8 Flavin adenine dinucleotide oxidized + 8 H2O + 8 Nicotinamide adenine dinucleotide + Octadecanoate (n-C18:0) -> 9 Acetyl-CoA + AMP + 8 Flavin adenine dinucleotide reduced + 8 H+ + 8 Nicotinamide adenine dinucleotide - reduced + Diphosphate in the cytosol. Fatty acid oxidation (octadecanoate), no gene assigned.
- Dodecanoate (n-C12:0) + 3 H+ + Malonyl-CoA + 2 Nicotinamide adenine dinucleotide phosphate - reduced -> CO2 + Coenzyme A + H2O + 2 Nicotinamide adenine dinucleotide phosphate + Tetradecanoate (n-C14:0) in the cytosol. Fatty acid synthase  n C140 (EC 2.3.1.85), encoded by WP_077341286.1.

Genes: WP_077343451.1, WP_077341286.1

Subsystem: Fatty Acid Metabolism